Lipoprotein biosynthesis (diacylglyceryl transfer) in Fontibacillus phaseoli

Class: Protein modification. Proteins placed by automatic annotation (unreviewed entries).

Member: phosphatidylglycerol--prolipoprotein diacylglyceryl transferase (EC 2.5.1.145). Genes: lgt (DFP94_10613, A0A369BAP7)
  L-cysteinyl-[prolipoprotein] + a 1,2-diacyl-sn-glycero-3-phospho-(1'-sn-glycerol) = an S-1,2-diacyl-sn-glyceryl-L-cysteinyl-[prolipoprotein] + sn-glycerol 1-phosphate + H(+) [RHEA:56712]
